Escherichia coli 550

Carbohydrate-active enzymes of this genome, by CAZy family (locus or protein name [GenBank protein]).
Taxonomy ID: 562
Lineage: cellular organisms; Bacteria; Pseudomonadati; Pseudomonadota; Gammaproteobacteria; Enterobacterales; Enterobacteriaceae; Escherichia
Glycoside Hydrolases (GH) in 43 proteins; GlycosylTransferases (GT) in 40 proteins; Carbohydrate Esterases (CE) in 5 proteins; Carbohydrate-Binding Modules (CBM) in 8 proteins

GH1
  HWQ66_09935 (BglA) [QLC54430.1]
  HWQ66_10700 (AscB) [QLC54570.1]
GH2
  HWQ66_08790 (EbgA) [QLC54223.1]
  HWQ66_16235 (UidA) [QLC55570.1]
  HWQ66_23545 (LacZ) [QLC56880.1]
GH3
  HWQ66_13530 (BglX) [QLC55090.1]
  HWQ66_19045 (NagZ) [QLC56078.1]
GH4
  HWQ66_03395 (MelA) [QLC53228.1]
  HWQ66_05585 [QLC53616.1]
  HWQ66_15635 (CelF) [QLC55460.1]
GH8
  HWQ66_06410 (BcsZ) [QLC53772.1]
GH13
  HWQ66_02780 (TreC) [QLC53114.1]
  HWQ66_06195 (MalS) [QLC53730.1]
  HWQ66_14650 (AmyA) [QLC55276.1]
GH23
  HWQ66_01760 (SltY) [QLC52938.1]
  HWQ66_09625 (MltC) [QLC56963.1]
  HWQ66_11500 (MltF) [QLC54705.1]
  HWQ66_18345 (EmtA) [QLC55945.1]
GH23+CBM50+CBM50
  HWQ66_00650 (MltD) [QLC52737.1]
GH24
  HWQ66_18720 (RrrD) [QLC56014.1]
  HWQ66_16575 [QLC55629.1]
  HWQ66_22490 (RrrD) [QLC56681.1]
GH25
  HWQ66_13685 [QLC55121.1]
GH31
  HWQ66_04605 (YihQ) [QLC53447.1]
  HWQ66_05780 (YicI) [QLC53650.1]
  HWQ66_20895 [QLC56394.1]
GH32
  HWQ66_12445 [QLC54882.1]
GH37
  HWQ66_06495 (TreF) [QLC53789.1]
  HWQ66_18300 (TreA) [QLC55936.1]
GH63
  HWQ66_08770 (YgjK) [QLC54219.1]
GH73
  HWQ66_19180 (FlgJ) [QLC56104.1]
GH77
  HWQ66_07205 (MalQ) [QLC53925.1]
GH102
  HWQ66_10205 (MltA) [QLC54475.1]
GH103
  HWQ66_10775 (MltB) [QLC54584.1]
GH186
  HWQ66_19340 (MdoG) [QLC57060.1]
  HWQ66_17425 (OpgD) [QLC55777.1]
GHnc
  HWQ66_06200 [QLC53731.1]
  HWQ66_23920 [QLC57161.1]
  HWQ66_24690 [QLC57309.1]
  HWQ66_19095 (YceG) [QLC56087.1]
GT2
  HWQ66_06400 (BcsA) [QLC53770.1]
  HWQ66_05970 (WaaH) [QLC53687.1]
  HWQ66_06845 [QLC53855.1]
  HWQ66_19335 (MdoH) [QLC56134.1]
  HWQ66_13915 (WcaE) [QLC55162.1]
  HWQ66_12915 (ArnC) [QLC54973.1]
  HWQ66_23465 [QLC56866.1]
  HWQ66_13895 (WcaA) [QLC55158.1]
  HWQ66_14000 [QLC55177.1]
GT4
  HWQ66_05905 [QLC53674.1]
  HWQ66_05930 [QLC53679.1]
  HWQ66_14025 [QLC55182.1]
  HWQ66_13940 (WcaI) [QLC55166.1]
  HWQ66_13970 (WcaL) [QLC55172.1]
  HWQ66_13905 (WcaC) [QLC55160.1]
GT5
  HWQ66_07115 (GlgA) [QLC53908.1]
GT8
  HWQ66_05925 [QLC53678.1]
  HWQ66_05915 (WaaO) [QLC53676.1]
GT9
  HWQ66_05945 (RfaF) [QLC53682.1]
  HWQ66_05940 (RfaC) [QLC53681.1]
  HWQ66_05900 (RfaQ) [QLC53673.1]
GT19
  HWQ66_00800 (LpxB) [QLC52761.1]
GT20
  HWQ66_14810 (OtsA) [QLC55303.1]
GT26
  HWQ66_05030 (RffM) [QLC53517.1]
GT28
  HWQ66_01245 (MurG) [QLC52844.1]
GT30
  HWQ66_05895 (WaaA) [QLC53672.1]
GT35
  HWQ66_07200 (MalP) [QLC53924.1]
  HWQ66_07120 (GlgP) [QLC53909.1]
GT51
  HWQ66_07305 (MrcA) [QLC53945.1]
  HWQ66_00960 (MrcB) [QLC52791.1]
  HWQ66_08140 (MtgA) [QLC54100.1]
  HWQ66_11695 (PbpC) [QLC54744.1]
GT56
  HWQ66_05040 (RffT) [QLC53519.1]
GT83
  HWQ66_12900 (ArnT) [QLC54970.1]
GT107+GT107
  HWQ66_09425 [QLC54341.1]
GT119
  HWQ66_21850 (MrdB) [QLC56559.1]
  HWQ66_01250 (FtsW) [QLC52845.1]
GT120
  HWQ66_05035 (WzyE) [QLC53518.1]
GT121
  HWQ66_05935 (RfaL) [QLC53680.1]
GTnc
  HWQ66_22240 (NrfB) [QLC56634.1]
CE8
  HWQ66_21145 [QLC56442.1]
CE9
  HWQ66_08500 (NagA) [QLC54168.1]
  HWQ66_21655 (NagA) [QLC56529.1]
CE11
  HWQ66_01215 (LpxC) [QLC52838.1]
CEnc
  HWQ66_15640 (ChbG) [QLC55461.1]
CBM34+GH13
  HWQ66_23280 (MalZ) [QLC56832.1]
CBM48+GH13
  HWQ66_07100 (GlgB) [QLC53905.1]
  HWQ66_07105 (GlgX) [QLC53906.1]
CBM50
  HWQ66_10020 [QLC54445.1]
  HWQ66_15000 (MepM) [QLC55338.1]
  HWQ66_10565 (NlpD) [QLC54543.1]
  HWQ66_10960 (KbP) [QLC54615.1]